Secondary metabolism > terpenoids > methylerythritol phosphate (MEP) pathway > 4-diphosphocytidyl-2-C-methyl-D-erythritol kinase
Oryza sativa Japonica Group, MapMan bin assignment (MapMan store resource 541)

Identifier: 9.1.2.5
Parent bin: Secondary metabolism > terpenoids > methylerythritol phosphate (MEP) pathway

Genes assigned to this bin (1):
- LOC4327968 (4-diphosphocytidyl-2-C-methyl-D-erythritol kinase, chloroplastic-like)
